Organism: Haloactinospora alba. Proteins placed by automatic annotation (unreviewed entries).

Sub-pathway: 2-oxobutanoate from pyruvate
Step 1 of 3: (R)-citramalate synthase (EC 2.3.3.21). Genes: FHX37_2543 (A0A543NL54)
  pyruvate + acetyl-CoA + H2O = (3R)-citramalate + CoA + H(+) [RHEA:19045]

Sub-pathway: L-isoleucine from 2-oxobutanoate
Step 1 of 4: acetolactate synthase (EC 2.2.1.6). Genes: FHX37_0755 (A0A543NG93), FHX37_0756 (A0A543NG95), FHX37_3479 (A0A543NNQ0)
  2 pyruvate + H(+) = (2S)-2-acetolactate + CO2 [RHEA:25249]
Step 2 of 4: ketol-acid reductoisomerase (NADP(+)) (EC 1.1.1.86); ketol-acid reductoisomerase [NAD(P)(+)] (EC 1.1.1.383). Genes: ilvC (FHX37_0757, A0A543NG99)
  (2R)-2,3-dihydroxy-3-methylbutanoate + NADP(+) = (2S)-2-acetolactate + NADPH + H(+) [RHEA:22068]
  (2R,3R)-2,3-dihydroxy-3-methylpentanoate + NADP(+) = (S)-2-ethyl-2-hydroxy-3-oxobutanoate + NADPH + H(+) [RHEA:13493]
Step 3 of 4: dihydroxy-acid dehydratase (EC 4.2.1.9). Genes: ilvD (FHX37_2342, A0A543NKJ0)
  (2R)-2,3-dihydroxy-3-methylbutanoate = 3-methyl-2-oxobutanoate + H2O [RHEA:24809]
  (2R,3R)-2,3-dihydroxy-3-methylpentanoate = (S)-3-methyl-2-oxopentanoate + H2O [RHEA:27694]
Step 4 of 4: branched-chain-amino-acid transaminase (EC 2.6.1.42). Genes: FHX37_0761 (A0A543NGE2)
  L-valine + 2-oxoglutarate = 3-methyl-2-oxobutanoate + L-glutamate [RHEA:24813]
  L-isoleucine + 2-oxoglutarate = (S)-3-methyl-2-oxopentanoate + L-glutamate [RHEA:24801]
  L-leucine + 2-oxoglutarate = 4-methyl-2-oxopentanoate + L-glutamate [RHEA:18321]

Pathway: L-isoleucine biosynthesis (amino-acid biosynthesis) in Haloactinospora alba.
